# Staphylococcus capitis LR 95

Carbohydrate-active enzymes of this genome, by CAZy family (locus or protein name [GenBank protein]).
Taxonomy ID: 29388
Lineage: cellular organisms; Bacteria; Bacillati; Bacillota; Bacilli; Caryophanales; Staphylococcaceae; Staphylococcus
Glycoside Hydrolases (GH) in 11 proteins; GlycosylTransferases (GT) in 21 proteins; Carbohydrate Esterases (CE) in 2 proteins; Carbohydrate-Binding Modules (CBM) in 4 proteins

GH1
  MMG96_03415 (LacG) [UMY35355.1]
GH13
  MMG96_07395 [UMY33750.1]
GH25
  MMG96_12400 [UMY34671.1]
GH32
  MMG96_04970 [UMY35641.1]
GH73
  MMG96_01040 [UMY34913.1]
  MMG96_09610 [UMY34166.1]
  MMG96_06135 [UMY35823.1]
  MMG96_02920 [UMY35261.1]
GH170
  MMG96_02875 [UMY35252.1]
GHnc
  MMG96_03910 (fragment) [UMY35443.1]
  MMG96_02300 (fragment) [UMY35148.1]
GT2
  MMG96_02070 [UMY35104.1]
  MMG96_01660 [UMY35026.1]
  MMG96_11075 [UMY34440.1]
  MMG96_02580 [UMY35195.1]
  MMG96_10770 [UMY34381.1]
  MMG96_00815 (IcaA) [UMY34869.1]
GT4
  MMG96_07600 (BshA) [UMY33789.1]
  MMG96_11490 [UMY34518.1]
  MMG96_00915 (GtfA) [UMY34888.1]
  MMG96_02600 [UMY35199.1]
  MMG96_12075 [UMY34609.1]
GT8
  MMG96_00920 (GtfB) [UMY34889.1]
GT26
  MMG96_11105 [UMY34445.1]
GT28
  MMG96_09765 [UMY34194.1]
  MMG96_07770 [UMY33822.1]
GT51
  MMG96_07640 [UMY33797.1]
  MMG96_05345 (SgtB) [UMY35714.1]
  MMG96_06330 [UMY35861.1]
GT119
  MMG96_03965 [UMY35454.1]
  MMG96_09295 [UMY34104.1]
GTnc
  MMG96_01685 [UMY35905.1]
CE4
  MMG96_00805 (IcaB) [UMY34867.1]
CE9
  MMG96_10785 (NagA) [UMY34384.1]
CBM50
  MMG96_10520 [UMY34338.1]
  MMG96_07500 (EbpS) [UMY33770.1]
CBM50+CBM50
  MMG96_10965 [UMY34418.1]
CBM50+CBM50+CBM50
  MMG96_12080 [UMY34610.1]